One subsystem of Haecon_GEMv08 (haecon-GEM), a genome-scale metabolic model of Haemonchus contortus: 14 reactions and 13 genes.

1. MAR07197
   [protein] + serine → [protein]-L-serine + H2O  (cytosol)

2. MAR07436
   [protein]-L-serine + UDP-N-acetyl-D-galactosamine → H+ + Tn-antigen + UDP  (Golgi apparatus)
   Genes: V3C99_000014 or V3C99_002443 or V3C99_002467 or V3C99_009373 or V3C99_014928 or V3C99_015549

3. MAR07174
   Tn-antigen + UDP-N-acetylglucosamine → core 3 + H+ + UDP  (Golgi apparatus)
   Genes: V3C99_002932

4. MAR07175
   core 3 + UDP-N-acetylglucosamine → core 4 + H+ + UDP  (Golgi apparatus)
   Genes: V3C99_002932 or V3C99_006121

5. MAR07180
   Tn-antigen + UDP-N-acetylglucosamine → G00031 + H+ + UDP  (Golgi apparatus)
   Genes: V3C99_006121

6. MAR07181
   G00031 + UDP-galactose → G00032 + H+ + UDP  (Golgi apparatus)
   Genes: V3C99_016014 or V3C99_016015 or V3C99_016016

7. MAR07438
   Tn-antigen + UDP-galactose → H+ + T-antigen + UDP  (Golgi apparatus)
   Genes: V3C99_001869 or V3C99_014450

8. MAR07440
   T-antigen + UDP-N-acetylglucosamine → core 2 + H+ + UDP  (Golgi apparatus)
   Genes: V3C99_006121

9. MAR08256
   Tn-antigen + UDP-N-acetyl-D-galactosamine → core 5 + H+ + UDP  (Golgi apparatus)

10. MAR08257
   Tn-antigen + UDP-N-acetylglucosamine → core 6 + H+ + UDP  (Golgi apparatus)
   Genes: V3C99_006121

11. MAR08258
   core 6 + UDP-galactose → F1alpha + H+ + UDP  (Golgi apparatus)

12. MAR08260
   Tn-antigen + UDP-N-acetyl-D-galactosamine → core 7 + H+ + UDP  (Golgi apparatus)

13. MAR08261
   Tn-antigen + UDP-galactose → core 8 + H+ + UDP  (Golgi apparatus)

14. Galnac Transferase, Golgi Apparatus
   UDP-N-acetyl-D-galactosamine + Protein-Linked Serine Or Threonine Residue (O-Glycosylation Site) → H+ + Tn-antigen + UDP  (Golgi apparatus)
   Genes: V3C99_000014 or V3C99_002443 or V3C99_002467 or V3C99_009373 or V3C99_014928 or V3C99_015549
   Evidence: PMID 10767557, 12417297, 12507512, 12634319, 15147861, 9765313

Genes: V3C99_002932, V3C99_006121, V3C99_016014, V3C99_016015, V3C99_016016, V3C99_000014, V3C99_002443, V3C99_002467, V3C99_009373, V3C99_014928, V3C99_015549, V3C99_001869, V3C99_014450

Subsystem: O-glycan metabolism